Organism: Erigeron canadensis
Source: MapMan bin assignment (PLAZA 5.0)

Genes assigned to this bin (14):
ECA236G3362 ECA236G0839 ECA236G3938 ECA236G1713 ECA233G1020 ECA236G3837 ECA236G1998 ECA236G3457 ECA248G3801 ECA236G2213 ECA233G0038 ECA232G3055 ECA233G1492 ECA236G1047

MapMan bin: Chromatin organisation > chromatin structure > DNA wrapping > histone (H4)
Identifier: 12.1.1.4
Parent bin: Chromatin organisation > chromatin structure > DNA wrapping
